Arginine biosynthesis - Lupinus angustifolius (narrow-leaved blue lupine)
KEGG pathway lang00220
Organism: Lupinus angustifolius (narrow-leaved blue lupine) (Eukaryotes > Plants > Eudicots > Pea family)
Genes are placed on KEGG's reference pathway by orthology. The organism may not use every step.
Class: Metabolism > Amino acid metabolism

Ornithine biosynthesis, glutamate => ornithine (module M00028, complete in this genome):
1. L-Glutamate => N-Acetyl-L-glutamate. Acetyl-CoA + L-Glutamate <=> CoA + N-Acetyl-L-glutamate (R00259, EC 2.3.1.1). Catalysed by glutamate N-acetyltransferase / amino-acid N-acetyltransferase: 109346048; amino-acid N-acetyltransferase: 109348814, 109333517, 109331385.
2. N-Acetyl-L-glutamate => N-Acetyl-L-glutamate 5-phosphate. ATP + N-Acetyl-L-glutamate <=> ADP + N-Acetyl-L-glutamate 5-phosphate (R02649, EC 2.7.2.8). Catalysed by acetylglutamate kinase: 109343701.
3. N-Acetyl-L-glutamate 5-phosphate => N-Acetyl-L-glutamate 5-semialdehyde. N-Acetyl-L-glutamate 5-semialdehyde + Orthophosphate + NADP+ <=> N-Acetyl-L-glutamate 5-phosphate + NADPH + H+ (R03443, EC 1.2.1.38). Catalysed by N-acetyl-gamma-glutamyl-phosphate reductase: 109337775.
4. N-Acetyl-L-glutamate 5-semialdehyde => N-Acetylornithine. N-Acetylornithine + 2-Oxoglutarate <=> N-Acetyl-L-glutamate 5-semialdehyde + L-Glutamate (R02283, EC 2.6.1.11). Catalysed by acetylornithine aminotransferase: 109352498.
5. N-Acetylornithine => L-Ornithine. N-Acetylornithine + H2O <=> Acetate + L-Ornithine (R00669, EC 3.5.1.14, 3.5.1.16). Catalysed by acetylornithine deacetylase: 109333005, 109332218, 109348845; aminoacylase: 109356547, 109360836. Alternatively: N-Acetylornithine + L-Glutamate <=> L-Ornithine + N-Acetyl-L-glutamate (R02282, EC 2.3.1.35). Catalysed by glutamate N-acetyltransferase / amino-acid N-acetyltransferase: 109346048.

Arginine biosynthesis, ornithine => arginine (module M00844, complete in this genome):
1. Carbamoyl phosphate + L-Ornithine => L-Citrulline. Carbamoyl phosphate + L-Ornithine <=> Orthophosphate + L-Citrulline (R01398, EC 2.1.3.3). Catalysed by ornithine carbamoyltransferase: 109347678, 109358808.
2. L-Citrulline + L-Aspartate => N-(L-Arginino)succinate. ATP + L-Citrulline + L-Aspartate <=> AMP + Diphosphate + N-(L-Arginino)succinate (R01954, EC 6.3.4.5). Catalysed by argininosuccinate synthase: 109361976, 109362322, 109326288.
3. N-(L-Arginino)succinate => L-Arginine + Fumarate. N-(L-Arginino)succinate <=> Fumarate + L-Arginine (R01086, EC 4.3.2.1). Catalysed by argininosuccinate lyase: 109326757, 109328765.

Ornithine-ammonia cycle (module M00978, partly present):
1. Ammonia => L-Glutamine. ATP + L-Glutamate + Ammonia <=> ADP + Orthophosphate + L-Glutamine (R00253, EC 6.3.1.2). Catalysed by glutamine synthetase: 109337853, 109359153, 109357445, 109334513, 109345133, 109345303, 109343062, 109330352, 109326037.
2. L-Glutamine => Carbamoyl phosphate. 2 ATP + L-Glutamine + HCO3- + H2O <=> 2 ADP + Orthophosphate + L-Glutamate + Carbamoyl phosphate (R00575, EC 6.3.5.5). Catalysed by carbamoyl-phosphate synthase large subunit: 109358704, 109351045, 109342738; carbamoyl-phosphate synthase small subunit: 109358997, 109361616.
3. Carbamoyl phosphate => L-Citrulline. Reaction R01398 (109347678, 109358808), as in step 1 of module M00844.
4. L-Citrulline => N-(L-Arginino)succinate. Reaction R01954 (109361976, 109362322, 109326288), as in step 2 of module M00844.
5. N-(L-Arginino)succinate => L-Arginine. Reaction R01086 (109326757, 109328765), as in step 3 of module M00844.
6. L-Arginine => CO2 + Ammonia. Reaction R13308. No gene is listed for this step.

Further reactions:
- N-Acetyl-L-citrulline => L-Citrulline. N-Acetyl-L-citrulline + H2O <=> Acetate + L-Citrulline (R09107, EC 3.5.1.16). Catalysed by acetylornithine deacetylase: 109333005, 109332218, 109348845.
- L-Arginine => L-Ornithine + Urea. L-Arginine + H2O <=> L-Ornithine + Urea (R00551, EC 3.5.3.1). Catalysed by arginase: 109350373.
- L-Glutamate <=> Ammonia. L-Glutamate + NAD+ + H2O <=> 2-Oxoglutarate + Ammonia + NADH + H+ (R00243, EC 1.4.1.3). Catalysed by glutamate dehydrogenase (NAD(P)+): 109330667, 109333097, 109327535, 109341063, 109331273, 109336376, 109358706, 109348881.
- L-Glutamate <=> Ammonia. L-Glutamate + NADP+ + H2O <=> 2-Oxoglutarate + Ammonia + NADPH + H+ (R00248, EC 1.4.1.3, 1.4.1.4). Catalysed by glutamate dehydrogenase (NAD(P)+): 109330667, 109333097, 109327535, 109341063, 109331273, 109336376, 109358706, 109348881; glutamate dehydrogenase (NADP+): 109333675.
- L-Arginine <=> L-Citrulline. 2 L-Arginine + 4 Oxygen + 3 NADPH + 3 H+ <=> 2 Nitric oxide + 2 L-Citrulline + 3 NADP+ + 4 H2O (R00557, EC 1.14.13.39). Catalysed by nitric oxide-associated protein 1, plant: 109346733.
- L-Glutamine => Ammonia. L-Glutamine + H2O <=> L-Glutamate + Ammonia (R00256, EC 6.3.5.5). Catalysed by carbamoyl-phosphate synthase large subunit: 109358704, 109351045, 109342738; carbamoyl-phosphate synthase small subunit: 109358997, 109361616.
- Urea => Ammonia + HCO3-. Urea + 2 H2O <=> HCO3- + 2 Ammonia (R13420, EC 3.5.1.5). Catalysed by urease: 109360889.
- 2-Oxoglutarate => L-Glutamate. L-Alanine + 2-Oxoglutarate <=> Pyruvate + L-Glutamate (R00258, EC 2.6.1.2). Catalysed by alanine transaminase: 109360531, 109356595, 109345755; glutamate--glyoxylate aminotransferase: 109331712, 109333110, 109349171.
- 2-Oxoglutarate => L-Glutamate. L-Aspartate + 2-Oxoglutarate <=> Oxaloacetate + L-Glutamate (R00355, EC 2.6.1.1). Catalysed by aspartate aminotransferase, chloroplastic: 109344435; aspartate aminotransferase, cytoplasmic: AAT-P1 (109344204); aspartate aminotransferase, mitochondrial: 109361699, 109325943, 109355154.

Modules complete in this genome:
- Ornithine biosynthesis, glutamate => ornithine (M00028)
- Arginine biosynthesis, ornithine => arginine (M00844)
